Amino acid metabolism > biosynthesis > pyruvate family > pyruvate-derived amino acids > valine/leucine/isoleucine aminotransferase
Arabidopsis thaliana, MapMan bin assignment (PLAZA 5.0)

Identifier: 4.1.3.2.4
Parent bin: Amino acid metabolism > biosynthesis > pyruvate family > pyruvate-derived amino acids

Genes assigned to this bin (6):
- BCAT4 (branched-chain aminotransferase4)
- BCAT7 (D-aminoacid aminotransferase-like PLP-dependent enzymes superfamily protein)
- BCAT-2 (branched-chain amino acid transaminase 2)
- BCAT-1 (branched-chain amino acid transaminase 1)
- AT1G50110 (D-aminoacid aminotransferase-like PLP-dependent enzymes superfamily protein)
- BCAT3 (branched-chain aminotransferase 3)
